Taurine and hypotaurine metabolism in Gardnerella sp. DNF01162
Subsystem of 1973155.3 (emmamglass/bacterialvaginosis_interactions), a genome-scale metabolic model of Gardnerella sp. DNF01162. It holds 3 reactions and 2 genes.
The model file names no subsystems; reactions are grouped by the subsystem or pathway that their identifiers have in BiGG, VMH, KEGG or MetaCyc, so a group may be only a fragment of its pathway.
Gene identifiers with a prefix, such as gva:HMPREF0424_0624, appear to be sequence matches in KEGG and can belong to other species.

reaction | equation | compartment | EC | gene rule | PMID
rxn34298_c: Acetyl-Coa:Phosphate Acetyltransferase | Phosphate + Acetyl-CoA <=> CoA + Acetylphosphate | cytosol | 2.3.1.8 | gva:HMPREF0424_0624 | -
rxn34299_c: Acetate Kinase (Ec:2.7.2.1) | ATP + Acetate <=> ADP + Acetylphosphate | cytosol | 2.7.2.1, 2.7.2.15 | gva:HMPREF0424_0623 | -
rxn01785_c: Cysteamine:oxygen oxidoreductase | Cysteamine + O2 <=> Hypotaurine + H+ | cytosol | 1.13.11.19 | - | -